# Amino acid metabolism > amino acid degradation > branched-chain amino acids > branched-chain alpha-keto acid dehydrogenase complex > dihydrolipoamide dehydrogenase component E3

Organism: Glycine max
Source: MapMan bin assignment (MapMan store resource 533)

Genes assigned to this bin (2):
- LOC547523 (ferric leghemoglobin reductase-2 precursor)
- LOC100788043 (leghemoglobin reductase-like)

Identifier: 4.6.7.2.3
Parent bin: Amino acid metabolism > amino acid degradation > branched-chain amino acids > branched-chain alpha-keto acid dehydrogenase complex
